Mannan Metabolism in Bifidobacterium bombi DSM 19703
Subsystem of EMBL GEMs Bifidobacterium bombi DSM 19703, a genome-scale metabolic model of Bifidobacterium bombi DSM 19703. It holds 3 reactions and 1 gene.
The model file names no subsystems; reactions are grouped by the subsystem or pathway that their identifiers have in BiGG, VMH, KEGG or MetaCyc, so a group may be only a fragment of its pathway.

1. Mannase
   H2O + Mannotetraose -> D-Mannose + Mannotriose (beta-1,4)  (cytosol)
   Genes: WP_044088067.1

2. Mannase
   H2O + Mannotriose (beta-1,4) -> D-Mannose + Mannobiose (beta-1,4)  (cytosol)
   Genes: WP_044088067.1

3. Mannase
   H2O + Mannobiose (beta-1,4) -> 2 D-Mannose  (cytosol)
   Genes: WP_044088067.1